Complex: Predicted complex PHLDA2-PYCR3
Organism: Homo sapiens
Complex Portal accession: CPX-16602

Components:
1. PHLDA2 (Pleckstrin homology-like domain family A member 2, UniProt Q53GA4)
2. PYCR3 (Pyrroline-5-carboxylate reductase 3, UniProt Q53H96)

hu.MAP: huMAP3_11956.1
Evidence: machine learning method evidence used in automatic assertion (ECO:0008004)